A KEGG organism pathway
Organism: Sphingobacterium zhuxiongii (Prokaryotes > Bacteria > Bacteroidota > Sphingobacterium)
The steps and any description are KEGG's general ones. This genome's genes are matched to them by orthology.

Reactions
  L-Tyrosine <=> 3-(4-Hydroxyphenyl)pyruvate. L-Tyrosine + 2-Oxoglutarate <=> 3-(4-Hydroxyphenyl)pyruvate + L-Glutamate (R00734, EC 2.6.1.1, 2.6.1.9). Catalysed by aspartate aminotransferase: GFH32_09880, GFH32_10425; histidinol-phosphate aminotransferase: hisC (GFH32_02125).
  Prephenate => 3-(4-Hydroxyphenyl)pyruvate. Prephenate + NAD+ <=> 3-(4-Hydroxyphenyl)pyruvate + CO2 + NADH + H+ (R01728, EC 1.3.1.12). Catalysed by prephenate dehydrogenase: GFH32_06700.

Compounds on the reference map, across all species
L-Tyrosine; L-Proline; Prephenate; 3-(4-Hydroxyphenyl)pyruvate; Coumermycin A1; Novobiocin; Clorobiocin; 3-Dimethylallyl-4-hydroxyphenylpyruvate; 3-Dimethylallyl-4-hydroxymandelic acid; 3-Dimethylallyl-4-hydroxybenzoate; 3-Dimethylallyl-4-hydroxybenzaldehyde; 3-Dimethylallyl-beta-hydroxy-L-tyrosyl-[pcp]; L-Tyrosyl-[pcp]; beta-Hydroxy-L-tyrosyl-[pcp]; beta-Keto-L-tyrosyl-[pcp]; 2-Hydroxy-beta-keto-L-tyrosyl-[pcp]; 3-Amino-4,7-dihydroxycoumarin; 3-Amino-4,7-dihydroxy-8-chlorocoumarin; L-Prolyl-[pcp]; Chlorobiocic acid; Novclobiocin 105; Novclobiocin 104; Novobiocic acid; Demethyldecarbamoylnovobiocin; Decarbamoylnovobiocin; 3-Methylpyrrole-2,4-dicarboxylic acid; Coumermic acid; Coumermycin D; dTDP-5-dimethyl-L-lyxose; Pyrrole-2-carbonyl-[pcp]; 8-Demethylnovobiocic acid; 5-[[(4,7-Dihydroxy-2-oxo-2H-1-benzopyran-3-yl)amino]carbonyl]-4-methyl-1H-pyrrole-3-carboxylate

This pathway is Novobiocin biosynthesis - Sphingobacterium zhuxiongii.
KEGG pathway sphe00401
Class: Metabolism > Biosynthesis of other secondary metabolites

Related pathways
  Arginine and proline metabolism; Phenylalanine, tyrosine and tryptophan biosynthesis; Polyketide sugar unit biosynthesis
